L-valine biosynthesis in Nocardioides panaciterrulae

Class: Amino-acid biosynthesis. Proteins placed by automatic annotation (unreviewed entries).

Sub-pathway: L-valine from pyruvate
Step 1 of 4: acetolactate synthase (EC 2.2.1.6). Genes: BJZ21_002595 (A0A7Y9E7N8), BJZ21_002594 (A0A7Y9E7W1)
  2 pyruvate + H(+) = (2S)-2-acetolactate + CO2 [RHEA:25249]
Step 2 of 4: ketol-acid reductoisomerase (NADP(+)) (EC 1.1.1.86); ketol-acid reductoisomerase [NAD(P)(+)] (EC 1.1.1.383). Genes: ilvC (BJZ21_002593, A0A7Y9E7D1)
  (2R)-2,3-dihydroxy-3-methylbutanoate + NADP(+) = (2S)-2-acetolactate + NADPH + H(+) [RHEA:22068]
  (2R,3R)-2,3-dihydroxy-3-methylpentanoate + NADP(+) = (S)-2-ethyl-2-hydroxy-3-oxobutanoate + NADPH + H(+) [RHEA:13493]
Step 3 of 4: dihydroxy-acid dehydratase (EC 4.2.1.9). Genes: ilvD (BJZ21_002601, A0A7Y9JBM1)
  (2R,3R)-2,3-dihydroxy-3-methylpentanoate = (S)-3-methyl-2-oxopentanoate + H2O [RHEA:27694]
  (2R)-2,3-dihydroxy-3-methylbutanoate = 3-methyl-2-oxobutanoate + H2O [RHEA:24809]
Step 4 of 4: branched-chain-amino-acid transaminase (EC 2.6.1.42). Genes: BJZ21_002580 (A0A7Y9E7M8)
  L-isoleucine + 2-oxoglutarate = (S)-3-methyl-2-oxopentanoate + L-glutamate [RHEA:24801]
  L-valine + 2-oxoglutarate = 3-methyl-2-oxobutanoate + L-glutamate [RHEA:24813]
  L-leucine + 2-oxoglutarate = 4-methyl-2-oxopentanoate + L-glutamate [RHEA:18321]
